One subsystem of EMBL GEMs Sediminispirochaeta smaragdinae DSM 11293, a genome-scale metabolic model of Sediminispirochaeta smaragdinae DSM 11293: 7 reactions and 6 genes.
The model file names no subsystems; reactions are grouped by the subsystem or pathway that their identifiers have in BiGG, VMH, KEGG or MetaCyc, so a group may be only a fragment of its pathway.

reaction | equation | compartment | EC | gene rule | PMID
Allantoinase | Allantoin + H2O => Allantoate + H+ | cytosol | 3.5.2.5 | WP_013252951.1 or WP_013255507.1 or WP_083771435.1 | -
Carbamate kinase | ATP + CO2 + Ammonium <=> ADP + Carbamoyl phosphate + 2 H+ | cytosol | 2.7.2.2 | WP_013253619.1 | -
Nitric oxide reductase (rubredoxin) | 2 H+ + 2 Nitric oxide + 2 Rubredoxin reduced => H2O + Nitrous oxide + 2 Rubredoxin oxidized | cytosol | - | WP_013252644.1 and WP_013253214.1 | -
Nitrous oxide reductase (nadh) | H+ + Nitrous oxide + NADH => H2O + NAD+ + Nitrogen | cytosol | 1.7.99.6 | - | -
Nitrite Reductase (Ubiquinole-8, periplasm) | 3 Ubiquinol-8 [cytosol] + 2 H+ [periplasm] + Nitrite [periplasm] => 3 Ubiquinone-8 [cytosol] + 2 H2O [periplasm] + Ammonium [periplasm] | several | - | - | -
Nitrite Reductase (Menaquinole-8, periplasm) | 3 Menaquinol 8 [cytosol] + 2 H+ [periplasm] + Nitrite [periplasm] => 3 Menaquinone 8 [cytosol] + 2 H2O [periplasm] + Ammonium [periplasm] | several | - | - | -
Ureidoglycolate hydrolase | 2 H+ + H2O + (-)-Ureidoglycolate => CO2 + Glyoxylate + 2 Ammonium | cytosol | 3.5.3.19 | - | -

Genes: WP_013252951.1, WP_013255507.1, WP_083771435.1, WP_013253619.1, WP_013252644.1, WP_013253214.1

Subsystem: Nitrogen metabolism